MapMan bin: Enzyme classification > EC_2 transferases > EC_2.7 transferase transferring phosphorus-containing group
Species: Triticum dicoccoides
Database: MapMan bin assignment (PLAZA 5.0)
Identifier: 50.2.7
Parent bin: Enzyme classification > EC_2 transferases

Genes assigned to this bin (933):
TRIDC4BG001070, TRIDC7AG004320, TRIDC7BG059640, TRIDC7BG045720, TRIDC7AG000070, TRIDC2BG084460, TRIDC3BG002190, LOC119275490, TRIDC2AG028860, TRIDC7BG056400, TRIDC5BG000700, TRIDC5AG040270, TRIDC5AG064500, LOC119289907, TRIDC3AG070100, TRIDC3AG007100, LOC119363301, TRIDC1BG000220, LOC119319146, TRIDC1BG002530, TRIDC7BG062500, TRIDC1BG055520, TRIDC6AG061240, TRIDC5BG033810, TRIDC3BG079770,
LOC119294928, TRIDC6AG037900, TRIDC3BG002460, TRIDC5BG009490, TRIDC5AG033270, TRIDC7AG071070, TRIDC7AG010280, TRIDC3BG007660, LOC119312878, TRIDC5AG026750, LOC119323869, LOC119361724, LOC119274679, TRIDC3BG052320, TRIDC7BG060220, LOC119320249, TRIDC4BG044290, TRIDC1AG052940, TRIDC5BG078350, LOC119274175, TRIDC6BG027200, LOC119368593, TRIDC1AG053950, LOC119271027, TRIDC2BG004670,
TRIDC4AG012050, TRIDC4AG071540, TRIDC5BG075010, TRIDC3AG001380, TRIDC6AG057820, LOC119303100, LOC119319458, TRIDC1BG008540, TRIDC4AG047420, LOC119323135, TRIDC4AG035660, TRIDC4AG061950, TRIDC5BG080230, TRIDC7AG071040, TRIDC2BG088190, TRIDC1AG022750, LOC119274213, TRIDC1BG032130, TRIDC5BG045670, TRIDC3BG002320, TRIDC7AG075350, LOC119358463, TRIDC1AG036150, LOC119268762, TRIDC7BG068220,
TRIDC1BG002600, TRIDC6BG002860, LOC119341974, TRIDC2AG080760, LOC119326290, TRIDC6BG062950, LOC119320830, TRIDC7BG053570, TRIDC6AG016130, LOC119270531, TRIDC4AG011970, TRIDC4AG035620, TRIDC5BG035720, TRIDC1BG004180, TRIDC2BG046300, TRIDC1AG053200, TRIDC1AG050910, TRIDC7BG072390, TRIDC3BG083880, TRIDC1BG046020, LOC119288341, LOC119274892, TRIDC5BG071100, TRIDC3AG034150, TRIDC2BG006480,
TRIDC1BG008570, TRIDC6AG022050, LOC119320052, TRIDC2BG004920, TRIDC7BG008140, LOC119333018, TRIDC7AG017840, TRIDC5BG003030, TRIDC7AG077810, TRIDC7BG009770, TRIDC3BG039880, TRIDC4BG031180, TRIDC2AG035040, TRIDC6AG056050, LOC119354113, LOC119303346, TRIDC6BG059260, TRIDC3AG003700, TRIDC1BG057990, LOC119266591, TRIDC4AG048090, LOC119274469, TRIDC3BG004410, TRIDC1AG035900, TRIDC3BG085950,
LOC119274306, TRIDC2BG084470, TRIDC6BG000060, TRIDC7BG065700, LOC119278257, LOC119270168, TRIDC4BG005180, LOC119312880, LOC119296412, TRIDC3BG001910, TRIDC3BG007520, TRIDC7AG006170, TRIDC3BG070530, TRIDC2AG002940, TRIDC5BG078360, TRIDC1BG071290, LOC119276711, TRIDC2BG014200, LOC119268534, TRIDC3AG005590, TRIDC5BG035980, TRIDC2AG028920, TRIDC5AG064530, TRIDC3AG048230, TRIDC3BG038600,
LOC119294854, TRIDC2AG010470, TRIDC4AG061760, TRIDC2BG064450, TRIDC4BG000820, TRIDC6BG070010, TRIDC7AG020320, TRIDC2BG007900, LOC119279110, TRIDC2AG004340, TRIDC1AG029910, TRIDC1AG017360, TRIDC6AG004400, TRIDC5BG009450, LOC119321262, TRIDC7AG046140, TRIDC2AG007790, TRIDC7AG029430, TRIDC3BG028430, TRIDC1AG003310, LOC119328646, TRIDC5BG069270, TRIDC4BG035800, TRIDC7AG064260, TRIDC6BG004500,
TRIDC7BG063160, TRIDC3AG005580, TRIDC5BG071090, TRIDC3AG003350, LOC119319226, TRIDC7AG016780, TRIDC6AG056390, TRIDC3AG058050, LOC119366049, TRIDC3BG006850, TRIDC5AG010220, TRIDC6BG006080, LOC119318979, LOC119323568, TRIDC7AG015450, TRIDC5AG059480, TRIDC7AG029400, LOC119266899, TRIDC6BG000550, LOC119332283, TRIDC4AG048070, TRIDC3BG007670, TRIDC2AG006430, TRIDC4BG061080, LOC119328046,
TRIDC3AG076020, TRIDC3AG001440, TRIDC3BG049810, LOC119354207, TRIDC6BG009150, TRIDC7BG056910, TRIDC1AG037890, TRIDC1BG072680, TRIDC7AG009510, TRIDC4BG060290, TRIDC4BG005410, TRIDC5AG067840, TRIDC7BG076920, TRIDC1AG063750, TRIDC5BG060600, LOC119355562, LOC119311074, TRIDC2AG004420, TRIDC3AG057110, LOC119274426, TRIDC3BG010050, TRIDC4AG068830, TRIDC2AG039520, TRIDC5AG053300, TRIDC5BG060590,
LOC119302933, TRIDC5AG023550, TRIDC2BG090970, TRIDC6BG019400, TRIDC6BG007170, TRIDC7AG042650, TRIDC1BG017370, LOC119274567, TRIDC4AG071460, TRIDC7AG014750, LOC119303213, TRIDC4AG021950, TRIDC1AG000550, TRIDC6BG065920, TRIDC2AG007520, TRIDC3AG005570, LOC119317633, TRIDC3AG005620, LOC119301323, TRIDC2AG028810, TRIDC4AG035590, TRIDC4AG046980, TRIDC6AG059860, TRIDC6AG058960, LOC119341159,
LOC119321826, TRIDC3BG078230, TRIDC1AG017330, TRIDC3AG005630, LOC119337527, TRIDC1AG023240, TRIDC5BG080240, TRIDC3AG002040, TRIDC7BG072540, TRIDC2AG079400, TRIDC7AG048800, TRIDC6BG066270, TRIDC6BG019360, LOC119279461, TRIDC6BG032730, TRIDC7AG068500, TRIDC7BG004840, TRIDC3BG016090, LOC119289817, LOC119308851, TRIDC3AG007160, TRIDC1BG030460, TRIDC5BG001160, TRIDC4AG053900, TRIDC3AG073980,
TRIDC5AG008020, TRIDC7AG000080, TRIDC5BG009500, TRIDC6BG065700, TRIDC5BG002350, LOC119279121, TRIDC3AG019840, TRIDC1AG001240, LOC119291170, LOC119308290, TRIDC7AG066940, TRIDC2AG010300, TRIDC2BG088180, TRIDC1BG065410, LOC119295287, TRIDC2AG020860, TRIDC2AG082020, TRIDC3BG024940, TRIDC5AG049220, TRIDC3AG034390, TRIDC3BG002450, TRIDC3BG009510, TRIDC2AG081620, TRIDC4AG061120, TRIDC4AG032330,
TRIDC1BG016460, TRIDC7AG009720, LOC119356087, LOC119275821, TRIDC5BG055660, TRIDC5AG006960, TRIDC6BG011930, TRIDC2AG023590, LOC119320315, LOC119362100, TRIDC7AG034480, TRIDC6BG065480, TRIDC5BG011640, LOC119368583, TRIDC7BG057970, LOC119326501, TRIDC1AG062140, TRIDC3BG013150, TRIDC6AG002210, TRIDC3AG008750, TRIDC2BG060710, TRIDC6BG000090, TRIDC3AG005680, TRIDC5AG004770, LOC119308288,
TRIDC3BG002180, LOC119337806, TRIDC5BG075750, LOC119288669, LOC119269505, TRIDC2AG071890, TRIDC6BG072020, TRIDC5AG047210, TRIDC4AG063970, TRIDC1AG007310, TRIDC7AG051140, TRIDC5BG081740, TRIDC3BG009650, TRIDC3BG085360, TRIDC1AG037870, TRIDC7AG014110, LOC119322897, TRIDC2BG002740, TRIDC6AG002580, LOC119286790, TRIDC2BG081850, TRIDC7BG015980, TRIDC3BG024170, TRIDC5BG077750, LOC119272243,
TRIDC4AG040870, TRIDC2BG091030, LOC119307445, TRIDC3BG002390, TRIDC4AG041590, TRIDC1BG016470, TRIDC2BG085440, TRIDC2AG079410, TRIDC3BG009870, TRIDC7BG022330, TRIDC5BG004750, TRIDC2BG009570, LOC119356656, TRIDC5AG010170, TRIDC4AG046990, LOC119274678, TRIDC3BG006870, TRIDC2BG032540, TRIDC7AG060440, TRIDC3AG069580, TRIDC7BG009060, TRIDC3BG002250, LOC119364257, TRIDC5AG022020, TRIDC7BG003310,
TRIDC6AG006330, TRIDC5BG009460, TRIDC6BG000030, TRIDC1AG000480, TRIDC6BG006140, TRIDC7AG048410, TRIDC2BG008820, TRIDC7AG014890, TRIDC1AG001950, TRIDC5AG062510, TRIDC6AG056150, TRIDC2AG081000, TRIDC2AG028730, TRIDC5BG005080, TRIDC3BG008530, TRIDC2AG043400, TRIDC4BG022510, TRIDC6BG049350, TRIDC5BG024370, TRIDC5AG030580, TRIDC4BG013430, TRIDC4AG010100, TRIDC2BG083640, TRIDC3AG070680, TRIDC3AG070090,
TRIDC1AG001210, TRIDC3BG079030, LOC119332266, TRIDC2BG078010, TRIDC2AG077050, LOC119312019, TRIDC1BG060480, TRIDC7AG052410, LOC119361898, TRIDC4AG048590, TRIDC6AG054080, LOC119327696, TRIDC3BG002470, TRIDC7AG014400, LOC119330184, TRIDC6BG063800, TRIDC3BG010190, TRIDC5BG035770, TRIDC3BG087740, TRIDC6AG032390, TRIDC4AG033070, LOC119298712, TRIDC3BG007640, TRIDC2AG067140, TRIDC6AG016110,
TRIDC7AG055850, TRIDC4BG055090, TRIDC4AG054470, TRIDC6AG061200, TRIDC6BG002120, LOC119301584, TRIDC5BG035780, TRIDC6AG049530, TRIDC6AG041430, TRIDC5AG027700, TRIDC7BG053440, LOC119349333, TRIDC3BG002100, TRIDC6AG026760, TRIDC3AG001600, TRIDC2AG068350, TRIDC4BG000480, LOC119277897, TRIDC4AG058490, TRIDC5AG047910, LOC119286866, LOC119330822, TRIDC7AG060170, TRIDC1AG016180, TRIDC7AG055800,
TRIDC2AG074010, TRIDC7AG076710, LOC119335739, TRIDC7BG022090, TRIDC4BG038330, TRIDC6BG061620, TRIDC3AG001560, TRIDC2AG002440, TRIDC1AG056370, TRIDC6AG023190, TRIDC2BG080670, LOC119332736, TRIDC3AG007440, TRIDC3BG007550, TRIDC5AG041690, LOC119296779, TRIDC3BG000480, LOC119332095, TRIDC5BG007910, TRIDC4AG006860, TRIDC3AG007090, TRIDC5BG001980, TRIDC2AG011710, TRIDC7BG038960, TRIDC4BG008300,
TRIDC2AG071710, TRIDC2AG055090, TRIDC6AG050220, TRIDC4AG047330, TRIDC1BG057840, LOC119311382, TRIDC6AG016640, TRIDC4AG067560, TRIDC7AG061930, TRIDC6BG049330, TRIDC6BG000340, LOC119325569, LOC119337870, TRIDC7AG074300, TRIDC3BG010040, LOC119286898, TRIDC7AG075880, TRIDC1BG071250, LOC119349452, TRIDC3BG070520, LOC119339485, TRIDC3BG080280, TRIDC1BG044060, LOC119266657, TRIDC1AG025340,
TRIDC2BG074160, TRIDC7AG055910, TRIDC4AG070110, LOC119365229, TRIDC1AG003400, TRIDC7BG053400, TRIDC3BG071900, TRIDC1BG067490, LOC119310407, TRIDC3AG069740, TRIDC6BG000440, TRIDC3AG002400, LOC119356932, TRIDC7BG056940, LOC119360567, TRIDC2BG011520, LOC119286540, LOC119304004, TRIDC6BG007090, TRIDC5BG039690, LOC119366414, LOC119357130, TRIDC2AG043890, TRIDC1AG049870, TRIDC6BG048640,
TRIDC6BG071040, TRIDC2AG075030, TRIDC4AG071830, TRIDC5BG082030, TRIDC5AG006690, TRIDC6BG006310, TRIDC5BG007920, LOC119352296, LOC119286490, TRIDC3AG001360, TRIDC3BG063430-5579, TRIDC3AG056790, TRIDC1BG064090, TRIDC3BG082620, TRIDC2AG069410, TRIDC2AG001630, TRIDC6BG001590, TRIDC7BG042580, LOC119365866, TRIDC1AG050150, TRIDC6BG065930, TRIDC3BG015270, TRIDC3AG002120, LOC119274674, TRIDC2AG068410,
TRIDC1BG043220, TRIDC3BG015280, TRIDC7AG019370, TRIDC3BG057940, LOC119349083, TRIDC6AG057170, TRIDC3BG070440, TRIDC7AG032230, LOC119365964, LOC119284967, LOC119336740, TRIDC2BG074010, TRIDC3BG024950, TRIDC3BG052880, LOC119368533, LOC119328340, TRIDC6AG053000, TRIDC2AG075000, TRIDC2BG080660, TRIDC4BG029870, TRIDC6AG050680, TRIDC6BG006200, TRIDC1AG062150, TRIDC4BG027680, TRIDC2BG057830,
TRIDC3BG007120, LOC119271024, LOC119267746, LOC119266649, TRIDC1AG050880, TRIDC1BG020700, TRIDC5AG057130, LOC119283758, LOC119288234, TRIDC3AG001390, LOC119340930, LOC119308042, LOC119302335, TRIDC6BG022240, TRIDC4BG008350, LOC119366224, TRIDC3BG079990, TRIDC4BG014410, TRIDC1AG055740, TRIDC2AG002510, LOC119315814, TRIDC2AG081930, TRIDC7BG048130, TRIDC3BG078850, TRIDC3BG004440,
TRIDC2BG025730, LOC119367358, TRIDC7AG067540, LOC119296963, TRIDC3BG079140, TRIDC7AG017830, TRIDC3AG001570, TRIDC2BG082140, LOC119368752, TRIDC4AG012790, TRIDC3BG002270, TRIDC3BG038810, LOC119330922, LOC119267411, TRIDC4AG069890, TRIDC5AG008040, TRIDC3BG055210, TRIDC1AG037920, LOC119269226, TRIDC7BG020300, TRIDC6AG021420, TRIDC4BG062990, TRIDC5AG011490, TRIDC5BG009470, TRIDC5BG010460,
TRIDC6AG004410, TRIDC3BG010240, TRIDC7BG038530, TRIDC7AG067580, LOC119302255, TRIDC2AG004410, TRIDC7BG041550, TRIDC7AG032080, TRIDC7AG005540, TRIDC6BG043170, TRIDC4AG070740, TRIDC3BG054410, TRIDC5AG007920, TRIDC7AG060260, TRIDC7AG008670, LOC119278667, TRIDC1BG017320, LOC119364727, LOC119334917, TRIDC5BG009480, TRIDC7AG060390, TRIDC3BG007580, TRIDC3AG019800, TRIDC6AG058950, TRIDC7BG056990,
LOC119266808, TRIDC4AG070550, LOC119278680, LOC119314946, TRIDC1AG000740, TRIDC2BG002980, LOC119328262, TRIDC7BG015120, TRIDC2AG008810, LOC119339013, LOC119279199, LOC119282454, TRIDC5BG042280, LOC119366215, LOC119300822, TRIDC4AG043690, LOC119269768, TRIDC5BG009560, TRIDC7AG075090, TRIDC5BG044670, TRIDC3BG065030, LOC119352143, LOC119355146, TRIDC4AG071670, TRIDC5AG064520,
TRIDC7BG033810, TRIDC6BG069990, TRIDC3BG055880, TRIDC1BG039270, LOC119285200, TRIDC1BG005820, TRIDC5AG056530, TRIDC3AG001460, LOC119362096, TRIDC6BG006990, TRIDC3BG007510, TRIDC2BG034440, TRIDC4AG070920, TRIDC3BG013700, TRIDC5BG034940, TRIDC6AG042270, TRIDC1BG000210, TRIDC5BG079750, LOC119352722, LOC119302617, LOC119326037, TRIDC3BG004700, LOC119319493, TRIDC1AG063380, TRIDC5AG007910,
TRIDC2AG079440, TRIDC1AG017320, TRIDC2AG075780, TRIDC2BG091040, LOC119287489, TRIDC4AG070010, LOC119274669, TRIDC4AG070900, TRIDC2BG006490, TRIDC6BG012010, LOC119274636, TRIDC5AG044100, LOC119356931, TRIDC3BG007630, TRIDC4AG068720, TRIDC5BG077720, TRIDC1BG057900, TRIDC7BG001130, TRIDC4BG016570, TRIDC4BG060110, TRIDC5AG049680, TRIDC2BG009150, TRIDC5AG056540, TRIDC7BG056960, TRIDC2BG029500,
LOC119335563, TRIDC5AG077120, TRIDC4BG063220, TRIDC3AG005610, TRIDC7BG055230, TRIDC2BG059430, TRIDC5BG022510, LOC119349211, TRIDC3BG023850, TRIDC4AG057220, LOC119320222, TRIDC4AG066640, LOC119309138, TRIDC2AG071680, TRIDC6BG007220, TRIDC7BG076670, TRIDC5BG034740, TRIDC7BG072400, LOC119326310, LOC119356733, TRIDC4BG005170, TRIDC4AG052310, TRIDC5AG037600, LOC119362089, TRIDC5BG060630,
LOC119268766, TRIDC6AG057180, LOC119274573, TRIDC7AG069590, TRIDC7AG060370, TRIDC1AG050900, TRIDC2BG077430, TRIDC5BG021470, TRIDC5AG039930, TRIDC7AG003690, TRIDC4BG044300, TRIDC5BG005820, LOC119320140, TRIDC6AG058700, LOC119363364, TRIDC5AG038590, TRIDC3BG082390, TRIDC7AG041450, TRIDC2BG001870, TRIDC5BG057390, TRIDC3BG002360, TRIDC5BG045650, TRIDC1AG038840, TRIDC4AG039600, TRIDC3BG002550,
TRIDC1AG062120, TRIDC3AG067650, TRIDC1BG013210, LOC119325691, LOC119332286, TRIDC4BG001190, TRIDC3AG074030, LOC119317798, LOC119324798, TRIDC6BG005790, TRIDC6AG013450, TRIDC4AG070680, TRIDC7AG068220, TRIDC5BG042270, LOC119270985, LOC119316908, LOC119350630, LOC119291840, TRIDC2BG076610, LOC119267952, TRIDC1BG070920, TRIDC4BG021070, TRIDC7BG053500, TRIDC6AG016100, LOC119341331,
TRIDC1BG000320, TRIDC3BG083890, LOC119355653, TRIDC2BG029580, TRIDC6BG000300, TRIDC6BG028140, TRIDC7AG021610, TRIDC1BG062220, TRIDC7AG075300, TRIDC2AG012670, LOC119352277, TRIDC1AG059960, TRIDC5BG031930, LOC119335288, TRIDC1BG056770, TRIDC2BG091120, TRIDC2BG002120, TRIDC4AG048920, TRIDC7AG002620, TRIDC2BG008180, TRIDC2AG082000, TRIDC7AG053040, TRIDC6BG043790, TRIDC4BG055030, TRIDC7BG055490,
TRIDC2BG007890, TRIDC2BG026930, LOC119324187, TRIDC2AG081940, TRIDC6BG052870, TRIDC6BG008800, LOC119326274, TRIDC7BG056900, TRIDC3BG007600, LOC119338559, TRIDC6BG058760, TRIDC5AG017010, TRIDC5BG078610, TRIDC3AG004300, LOC119312941, TRIDC7BG065670, TRIDC7AG031070, TRIDC3BG004490, LOC119352934, TRIDC6BG006180, TRIDC5BG066900, TRIDC3AG024790, TRIDC4AG047720, TRIDC2BG085810, LOC119365090,
TRIDC4AG060650, TRIDC3AG069880, TRIDC5AG006950, LOC119340142, LOC119275579, LOC119276176, TRIDC6AG026720, TRIDC1AG050980, TRIDC5AG074970, TRIDC5BG076680, TRIDC2BG083480, TRIDC6BG038750, TRIDC4BG061400, TRIDC5AG030020, TRIDC5AG070810, TRIDC7AG019790, LOC119339260, TRIDC5AG069600, TRIDC2BG090980, TRIDC2AG068330, TRIDC7AG001070, TRIDC4AG060560, TRIDC1BG057820, TRIDC2AG074000, TRIDC3BG079980,
TRIDC4AG064110, TRIDC4AG068850, TRIDC6BG071310, TRIDC5BG075160, TRIDC4AG066050, TRIDC5AG017020, TRIDC5AG069470, LOC119274337, TRIDC3BG033730, TRIDC5AG009980, LOC119296822, TRIDC6AG016180, LOC119278450, TRIDC3BG052450, TRIDC4AG070530, TRIDC5BG066930, LOC119282480, LOC119290902, TRIDC1BG027660, LOC119329760, LOC119319990, TRIDC3AG002230, TRIDC7BG004150, TRIDC7AG076400, TRIDC5AG033580,
TRIDC3BG080010, LOC119309370, LOC119334394, TRIDC2BG038760, TRIDC5BG007930, TRIDC2BG008790, TRIDC2AG075060, TRIDC6AG054620, TRIDC7AG012250, TRIDC5BG027950, LOC119315288, TRIDC7AG047450, LOC119288443, TRIDC5AG063760, LOC119364822, TRIDC2AG001020, TRIDC7BG052130, TRIDC3AG059610, TRIDC4AG072470, LOC119276681, TRIDC3BG002400, LOC119330069, LOC119285418, LOC119300294, TRIDC2AG056220,
TRIDC3AG073880, TRIDC3BG004400, TRIDC4BG014390, LOC119363434, TRIDC3AG009420, LOC119276684, TRIDC6BG004780, TRIDC7AG003050
